Organism: Populus trichocarpa
Source: MapMan bin assignment (PLAZA 5.0)

Genes assigned to this bin (15):
LOC18099144, LOC18099145, LOC18100192, LOC18100194, LOC7453650, LOC7465870, LOC7466057, LOC7468416, LOC7486477, LOC7487304, LOC7488009, LOC7490340, LOC7491133, LOC7494236, LOC7495325

MapMan bin: Solute transport > channels > MIP family > plasma membrane intrinsic protein (PIP)
Identifier: 24.3.1.2
Parent bin: Solute transport > channels > MIP family
